FAD biosynthesis in Vagococcus fluvialis bH819

Class: Cofactor biosynthesis. Proteins placed by automatic annotation (unreviewed entries).

Sub-pathway: FAD from FMN
Step 1 of 1: FAD synthase (EC 2.7.7.2); riboflavin kinase (EC 2.7.1.26). Genes: FM121_11580 (A0A1X6WR46)
  FMN + ATP + H(+) = FAD + diphosphate [RHEA:17237]
  riboflavin + ATP = FMN + ADP + H(+) [RHEA:14357]
